Organism: Chryseobacterium arachidis. Proteins placed by automatic annotation (unreviewed entries).

Member: phenylacetate--CoA ligase (EC 6.2.1.30). Genes: SAMN05443633_10276 (A0A1M4WLM4)
  2-phenylacetate + ATP + CoA = phenylacetyl-CoA + AMP + diphosphate [RHEA:20956]

Pathway: phenylacetate degradation (aromatic compound metabolism) in Chryseobacterium arachidis.
